MapMan bin: RNA processing > organelle machinery > pre-mRNA splicing > plastidial RNA splicing > group-II intron splicing > splicing factor (PBF2)
Species: Lactuca sativa
Database: MapMan bin assignment (PLAZA 5.0)
Identifier: 16.11.4.1.1.12
Parent bin: RNA processing > organelle machinery > pre-mRNA splicing > plastidial RNA splicing > group-II intron splicing

Genes assigned to this bin (1):
- Lsat_1_v5_gn_6_31220
